GMP biosynthesis in Marinobacter vulgaris

Class: Purine metabolism. Proteins placed by automatic annotation (unreviewed entries).

Sub-pathway: GMP from XMP (L-Gln route)
Step 1 of 1: GMP synthase (glutamine-hydrolyzing) (EC 6.3.5.2). Genes: guaA (DIT71_09835, A0A2V3ZMC9)
  XMP + L-glutamine + ATP + H2O = GMP + L-glutamate + AMP + diphosphate + 2 H(+) [RHEA:11680]
